MapMan bin: Secondary metabolism > terpenoids > carotenoid biosynthesis > xanthophylls > carotenoid hydroxylase activities > carotenoid epsilon-ring hydroxylase (LUT1)
Species: Olea europaea
Database: MapMan bin assignment (PLAZA 5.0)
Identifier: 9.1.6.2.1.3
Parent bin: Secondary metabolism > terpenoids > carotenoid biosynthesis > xanthophylls > carotenoid hydroxylase activities

Genes assigned to this bin (1):
- Oeu041470.1
